Beta-ketoadipate pathway in Sphingobium chungbukense

Class: Aromatic compound metabolism. Proteins placed by automatic annotation (unreviewed entries).

Sub-pathway: 5-oxo-4,5-dihydro-2-furylacetate from catechol
Step 3 of 3: muconolactone Delta-isomerase (EC 5.3.3.4). Genes: YP76_22035 (A0A0M3AJH1), YP76_13440 (A0A0M3AKW3)
  (S)-muconolactone = (4,5-dihydro-5-oxofuran-2-yl)-acetate [RHEA:12348]
